UDP-N-acetyl-alpha-D-glucosamine biosynthesis in Rhizomicrobium palustre

Class: Nucleotide-sugar biosynthesis. Proteins placed by automatic annotation (unreviewed entries).

Sub-pathway: UDP-N-acetyl-alpha-D-glucosamine from N-acetyl-alpha-D-glucosamine 1-phosphate
Step 1 of 1: UDP-N-acetylglucosamine diphosphorylase (EC 2.7.7.23); glucosamine-1-phosphate N-acetyltransferase (EC 2.3.1.157). Genes: glmU (FHS83_002370, A0A846N1E8)
  N-acetyl-alpha-D-glucosamine 1-phosphate + UTP + H(+) = UDP-N-acetyl-alpha-D-glucosamine + diphosphate [RHEA:13509]
  alpha-D-glucosamine 1-phosphate + acetyl-CoA = N-acetyl-alpha-D-glucosamine 1-phosphate + CoA + H(+) [RHEA:13725]
